Entner-Doudoroff pathway in Tistrella mobilis KA081020-065

Genome GCF_000264455.2 (Alphaproteobacteria); 1 of 1 orthologous groups present.

- Eda, 2-keto-3-deoxy-6-phosphogluconate aldolase (COG0800; EC 4.1.2.14): TMO_RS16970 (WP_014746883.1, 210 aa)
  2-dehydro-3-deoxy-6-phospho-D-gluconate = D-glyceraldehyde 3-phosphate + pyruvate
